Malonyl-CoA biosynthesis in Hemiprocne comata

Class: Lipid metabolism. Proteins placed by automatic annotation (unreviewed entries).

Other members. Genes: Acac (HEMCOM_R13381, A0A7K9CWD6)
